# Fructose and mannose metabolism - Rhodothermus marinus DSM 4252
KEGG pathway rmr00051
Organism: Rhodothermus marinus DSM 4252 (Prokaryotes > Bacteria > Rhodothermota > Rhodothermus)
The steps and any description are KEGG's general ones. This genome's genes are matched to them by orthology.
Class: Metabolism > Carbohydrate metabolism

GDP-Man biosynthesis, Fru-6P => GDP-Man (module M01000, complete in this genome)
(1) D-Fructose 6-phosphate <=> D-Mannose 6-phosphate. D-Mannose 6-phosphate <=> D-Fructose 6-phosphate (R00772, EC 5.3.1.8). Catalysed by glucose/mannose-6-phosphate isomerase: Rmar_1238.
(2) D-Mannose 6-phosphate <=> D-Mannose 1-phosphate (R01818, EC 5.4.2.8). Catalysed by phosphomannomutase: Rmar_1785.
(3) D-Mannose 1-phosphate => GDP-mannose. GTP + D-Mannose 1-phosphate <=> Diphosphate + GDP-mannose (R00885, EC 2.7.7.13). Catalysed by mannose-1-phosphate guanylyltransferase: Rmar_0883.

Further reactions
D-Fructose => D-Fructose 6-phosphate. ATP + D-Fructose <=> ADP + D-Fructose 6-phosphate (R00760, EC 2.7.1.4). Catalysed by fructokinase: Rmar_0111.
D-Fructose 6-phosphate => D-Fructose 1,6-bisphosphate. ATP + D-Fructose 6-phosphate <=> ADP + D-Fructose 1,6-bisphosphate (R00756, EC 2.7.1.11). Catalysed by 6-phosphofructokinase 1: Rmar_2333; ATP-dependent phosphofructokinase / diphosphate-dependent phosphofructokinase: Rmar_0296.
D-Fructose 1,6-bisphosphate => D-Fructose 6-phosphate. D-Fructose 1,6-bisphosphate + H2O <=> D-Fructose 6-phosphate + Orthophosphate (R00762, EC 3.1.3.11). Catalysed by fructose-1,6-bisphosphatase I: Rmar_1216.
D-Fructose 6-phosphate <=> D-Fructose 1,6-bisphosphate. Diphosphate + D-Fructose 6-phosphate <=> Orthophosphate + D-Fructose 1,6-bisphosphate (R00764, EC 2.7.1.90). Catalysed by ATP-dependent phosphofructokinase / diphosphate-dependent phosphofructokinase: Rmar_0296.
D-Fructose 1,6-bisphosphate <=> D-Glyceraldehyde 3-phosphate. D-Fructose 1,6-bisphosphate <=> Glycerone phosphate + D-Glyceraldehyde 3-phosphate (R01068, EC 4.1.2.13). Catalysed by fructose-bisphosphate aldolase, class I: Rmar_2101.
D-Glyceraldehyde 3-phosphate <=> Glycerone phosphate (R01015, EC 5.3.1.1). Catalysed by triosephosphate isomerase (TIM): Rmar_1476.
D-Fructose 1-phosphate <=> Glycerone phosphate + D-Glyceraldehyde (R02568, EC 4.1.2.13). Catalysed by fructose-bisphosphate aldolase, class I: Rmar_2101.
(Alginate)n <=> Oligouronide with 4-deoxy-alpha-L-erythro-hex-4-enopyranuronosyl group (R03706, EC 4.2.2.3). Catalysed by poly(beta-D-mannuronate) lyase: Rmar_1165, Rmar_1386.
1,4-beta-D-Mannan => D-Mannose. 1,4-beta-D-Mannan + (n-1) H2O <=> n D-Mannose (R01332, EC 3.2.1.78). Catalysed by mannan endo-1,4-beta-mannosidase: Rmar_0467, Rmar_0016.
GDP-mannose => 2-(alpha-D-Mannosyl)-3-phosphoglycerate. GDP-mannose + 3-Phospho-D-glycerate <=> GDP + 2-(alpha-D-Mannosyl)-3-phosphoglycerate (R05768, EC 2.4.1.217). Catalysed by mannosyl-3-phosphoglycerate synthase: Rmar_0502.
2-(alpha-D-Mannosyl)-3-phosphoglycerate => 2-O-(alpha-D-Mannosyl)-D-glycerate. 2-(alpha-D-Mannosyl)-3-phosphoglycerate + H2O <=> 2-O-(alpha-D-Mannosyl)-D-glycerate + Orthophosphate (R05790, EC 3.1.3.70). Catalysed by mannosyl-3-phosphoglycerate phosphatase: Rmar_0501.
GDP-mannose => 2-O-(alpha-D-Mannosyl)-D-glycerate. GDP-mannose + D-Glycerate <=> GDP + 2-O-(alpha-D-Mannosyl)-D-glycerate (R09666, EC 2.4.1.269). Catalysed by mannosylglycerate synthase: Rmar_1220.
Fructan => D-Fructose. Fructan(n+1) + H2O <=> D-Fructose + Fructan(n) (R00879, EC 3.2.1.80). Catalysed by fructan beta-fructosidase: Rmar_0683.
L-Rhamnose <=> L-Rhamnulose (R02437, EC 5.3.1.14). Catalysed by L-rhamnose isomerase / sugar isomerase: Rmar_0692.
L-Rhamnulose => L-Rhamnulose 1-phosphate. ATP + L-Rhamnulose <=> ADP + L-Rhamnulose 1-phosphate (R03014, EC 2.7.1.5). Catalysed by rhamnulokinase: Rmar_0693.
alpha-D-Glucose <=> D-Fructose (R00878, EC 5.3.1.5). Catalysed by xylose isomerase: Rmar_0438.

Modules complete in this genome
GDP-Man biosynthesis, Fru-6P => GDP-Man (M01000)
